Organism: Micromonospora coxensis. Proteins placed by automatic annotation (unreviewed entries).

Sub-pathway: protein N(6)-(lipoyl)lysine from octanoyl-[acyl-carrier-protein]
Step 1 of 2: lipoyl(octanoyl) transferase (EC 2.3.1.181). Genes: lipB (GA0070614_1640, A0A1C5HRM7)
  octanoyl-[ACP] + L-lysyl-[protein] = N(6)-octanoyl-L-lysyl-[protein] + holo-[ACP] + H(+) [RHEA:17665]
Step 2 of 2: lipoyl synthase (EC 2.8.1.8). Genes: lipA (GA0070614_1646, A0A1C5HQM7)
  [[Fe-S] cluster scaffold protein carrying a second [4Fe-4S](2+) cluster] + N(6)-octanoyl-L-lysyl-[protein] + 2 oxidized [2Fe-2S]-[ferredoxin] + 2 S-adenosyl-L-methionine + 4 H(+) = [[Fe-S] cluster scaffold protein] + N(6)-[(R)-dihydrolipoyl]-L-lysyl-[protein] + 4 Fe(3+) + 2 hydrogen sulfide + 2 5'-deoxyadenosine + 2 L-methionine + 2 reduced [2Fe-2S]-[ferredoxin] [RHEA:16585]

Pathway: protein lipoylation via endogenous pathway (protein modification) in Micromonospora coxensis.
